One subsystem of EMBL GEMs Paenibacillus odorifer DSM 15391, a genome-scale metabolic model of Paenibacillus odorifer DSM 15391: 7 reactions and 1 gene.
The model file names no subsystems; reactions are grouped by the subsystem or pathway that their identifiers have in BiGG, VMH, KEGG or MetaCyc, so a group may be only a fragment of its pathway.

1. Hydrolysis of galactomannan
   3 H2O + Galactomannan(n=4 repeat units mannose, alpha-1,4 man) -> D-Galactose + 3 D-Mannose  (cytosol)

2. Hydrolysis of galactomannan
   5 H2O + Galactomannan(n=6 repeat units mannose, alpha-1,4 man) -> 2 D-Galactose + 4 D-Mannose  (cytosol)

3. Hydrolysis of glucomannan
   3 H2O + Glucomannan (n=4 repeat units, glc beta-1,4 man) -> D-Glucose + 3 D-Mannose  (cytosol)

4. Hydrolysis of glucomannan
   5 H2O + Glucomannan (n=6 repeat units, glc beta-1,4 man) -> 2 D-Glucose + 4 D-Mannose  (cytosol)

5. Mannase
   H2O + Mannotetraose -> D-Mannose + Mannotriose (beta-1,4)  (cytosol)
   Genes: PODO_RS04135

6. Mannase
   H2O + Mannotriose (beta-1,4) -> D-Mannose + Mannobiose (beta-1,4)  (cytosol)
   Genes: PODO_RS04135

7. Mannase
   H2O + Mannobiose (beta-1,4) -> 2 D-Mannose  (cytosol)
   Genes: PODO_RS04135

Subsystem: Mannan Metabolism